MapMan bin: RNA processing > RNA export > TREX/THO ribonucleoparticle (RNP) trafficking complex > helicase (UAP56)
Species: Oryza sativa Japonica Group
Database: MapMan bin assignment (MapMan store resource 541)
Identifier: 16.3.2.3
Parent bin: RNA processing > RNA export > TREX/THO ribonucleoparticle (RNP) trafficking complex

Genes assigned to this bin (2):
- AIP1 (DEAD-box ATP-dependent RNA helicase 56-like)
- AIP2 (DEAD-box ATP-dependent RNA helicase 15-like)
